Organism: Pogonomyrmex barbatus. Proteins placed by automatic annotation (unreviewed entries).

Member: diacylglycerol kinase (ATP) (EC 2.7.1.107); acylglycerol kinase (EC 2.7.1.94); ceramide kinase (EC 2.7.1.138). Genes: LOC105427103 (A0A6I9W923)
  a 1,2-diacyl-sn-glycerol + ATP = a 1,2-diacyl-sn-glycero-3-phosphate + ADP + H(+) [RHEA:10272]
  1,2-di-(9Z-octadecenoyl)-sn-glycerol + ATP = 1,2-di-(9Z-octadecenoyl)-sn-glycero-3-phosphate + ADP + H(+) [RHEA:40327]
  a monoacylglycerol + ATP = a monoacyl-sn-glycero-3-phosphate + ADP + H(+) [RHEA:19293]
  1-hexadecanoyl-sn-glycerol + ATP = 1-hexadecanoyl-sn-glycero-3-phosphate + ADP + H(+) [RHEA:43308]
  N-(hexanoyl)sphing-4-enine + ATP = N-hexanoylsphing-4-enine 1-phosphate + ADP + H(+) [RHEA:43312]
  2-(5Z,8Z,11Z,14Z-eicosatetraenoyl)-glycerol + ATP = 2-(5Z,8Z,11Z,14Z-eicosatetraenoyl)-sn-glycero-3-phosphate + ADP + H(+) [RHEA:43316]
  a 1-acyl-sn-glycerol + ATP = a 1-acyl-sn-glycero-3-phosphate + ADP + H(+) [RHEA:33747]
  1-(5Z,8Z,11Z,14Z-eicosatetraenoyl)-sn-glycerol + ATP = 1-(5Z,8Z,11Z,14Z-eicosatetraenoyl)-sn-glycero-3-phosphate + ADP + H(+) [RHEA:43328]
  a 2-acylglycerol + ATP = a 2-acyl-sn-glycerol 3-phosphate + ADP + H(+) [RHEA:39847]
  1-(9Z-octadecenoyl)-sn-glycerol + ATP = 1-(9Z-octadecenoyl)-sn-glycero-3-phosphate + ADP + H(+) [RHEA:41079]
  an N-acylsphing-4-enine + ATP = an N-acylsphing-4-enine 1-phosphate + ADP + H(+) [RHEA:17929]
Member: diacylglycerol O-acyltransferase (EC 2.3.1.20); retinol O-fatty-acyltransferase (EC 2.3.1.76). Genes: LOC105422883 (A0A6I9WG86)
  1-octadecanoyl-2-(5Z,8Z,11Z,14Z-eicosatetraenoyl)-sn-glycerol + (9Z)-octadecenoyl-CoA = 1-octadecanoyl-2-(5Z,8Z,11Z,14Z)-eicosatetraenoyl-3-(9Z)-octadecenoyl-sn-glycerol + CoA [RHEA:38307]
  hexadecan-1-ol + hexadecanoyl-CoA = hexadecyl hexadecanoate + CoA [RHEA:38167]
  13-cis-retinol + hexadecanoyl-CoA = 13-cis-retinyl hexadecanoate + CoA [RHEA:55296]
  1,2-di-(9Z-octadecenoyl)-sn-glycerol + (9Z)-octadecenoyl-CoA = 1,2,3-tri-(9Z-octadecenoyl)-glycerol + CoA [RHEA:38219]
  all-trans-retinol + hexadecanoyl-CoA = all-trans-retinyl hexadecanoate + CoA [RHEA:38175]
  hexadecane-1,2-diol + hexadecanoyl-CoA = 2-hydroxyhexadecyl hexadecanoate + CoA [RHEA:38171]
  hexadecane-1,2-diol + 2 hexadecanoyl-CoA = 1,2-O,O-dihexadecanoyl-1,2-hexadecanediol + 2 CoA [RHEA:38211]
  1-O-(9Z-octadecenyl)-glycerol + (9Z)-octadecenoyl-CoA = 1-O-(9Z-octadecyl)-3-(9Z-octadecenoyl)-glycerol + CoA [RHEA:55340]
  1,2-di-(9Z-octadecenoyl)-sn-glycerol + hexadecanoyl-CoA = 1,2-di-(9Z)-octadecenoyl-3-hexadecanoyl-sn-glycerol + CoA [RHEA:38163]
  2-(9Z-octadecenoyl)-glycerol + hexadecanoyl-CoA = 1-hexadecanoyl-2-(9Z-octadecenoyl)-sn-glycerol + CoA [RHEA:38071]
  1,3-di-(9Z-octadecenoyl)-glycerol + (9Z)-octadecenoyl-CoA = 1,2,3-tri-(9Z-octadecenoyl)-glycerol + CoA [RHEA:38435]
  2-(9Z-octadecenoyl)-glycerol + (9Z)-octadecenoyl-CoA = 1,2-di-(9Z-octadecenoyl)-sn-glycerol + CoA [RHEA:37911]
  1-(9Z-octadecenoyl)-glycerol + (9Z)-octadecenoyl-CoA = 1,2-di-(9Z-octadecenoyl)-glycerol + CoA [RHEA:37915]
  an acyl-CoA + a 1,2-diacyl-sn-glycerol = a triacyl-sn-glycerol + CoA [RHEA:10868]
  2,3-di-(9Z)-octadecenoyl-sn-glycerol + (9Z)-octadecenoyl-CoA = 1,2,3-tri-(9Z-octadecenoyl)-glycerol + CoA [RHEA:38439]
  1,2-di-(9Z-octadecenoyl)-glycerol + (9Z)-octadecenoate + H(+) = 1,2,3-tri-(9Z-octadecenoyl)-glycerol + H2O [RHEA:38379]
  all-trans-retinol + an acyl-CoA = an all-trans-retinyl ester + CoA [RHEA:11488]
  1-O-(9Z-octadecyl)-3-(9Z-octadecenoyl)-glycerol + (9Z)-octadecenoyl-CoA = 1-O-(9Z-octadecenyl)-2,3-di-(9Z-octadecenoyl)glycerol + CoA [RHEA:55344]
Member: diacylglycerol kinase (ATP) (EC 2.7.1.107); acylglycerol kinase (EC 2.7.1.94); ceramide kinase (EC 2.7.1.138). Genes: LOC105427103 (A0A6I9W5Z7)
  1,2-di-(9Z-octadecenoyl)-sn-glycerol + ATP = 1,2-di-(9Z-octadecenoyl)-sn-glycero-3-phosphate + ADP + H(+) [RHEA:40327]
  a 1,2-diacyl-sn-glycerol + ATP = a 1,2-diacyl-sn-glycero-3-phosphate + ADP + H(+) [RHEA:10272]
  a monoacylglycerol + ATP = a monoacyl-sn-glycero-3-phosphate + ADP + H(+) [RHEA:19293]
  a 1-acyl-sn-glycerol + ATP = a 1-acyl-sn-glycero-3-phosphate + ADP + H(+) [RHEA:33747]
  1-(5Z,8Z,11Z,14Z-eicosatetraenoyl)-sn-glycerol + ATP = 1-(5Z,8Z,11Z,14Z-eicosatetraenoyl)-sn-glycero-3-phosphate + ADP + H(+) [RHEA:43328]
  1-(9Z-octadecenoyl)-sn-glycerol + ATP = 1-(9Z-octadecenoyl)-sn-glycero-3-phosphate + ADP + H(+) [RHEA:41079]
  1-hexadecanoyl-sn-glycerol + ATP = 1-hexadecanoyl-sn-glycero-3-phosphate + ADP + H(+) [RHEA:43308]
  N-(hexanoyl)sphing-4-enine + ATP = N-hexanoylsphing-4-enine 1-phosphate + ADP + H(+) [RHEA:43312]
  2-(5Z,8Z,11Z,14Z-eicosatetraenoyl)-glycerol + ATP = 2-(5Z,8Z,11Z,14Z-eicosatetraenoyl)-sn-glycero-3-phosphate + ADP + H(+) [RHEA:43316]
  an N-acylsphing-4-enine + ATP = an N-acylsphing-4-enine 1-phosphate + ADP + H(+) [RHEA:17929]
  a 2-acylglycerol + ATP = a 2-acyl-sn-glycerol 3-phosphate + ADP + H(+) [RHEA:39847]
Member: diacylglycerol kinase (ATP) (EC 2.7.1.107); acylglycerol kinase (EC 2.7.1.94); ceramide kinase (EC 2.7.1.138). Genes: LOC105427103 (A0A6I9W918)
  1,2-di-(9Z-octadecenoyl)-sn-glycerol + ATP = 1,2-di-(9Z-octadecenoyl)-sn-glycero-3-phosphate + ADP + H(+) [RHEA:40327]
  a 1,2-diacyl-sn-glycerol + ATP = a 1,2-diacyl-sn-glycero-3-phosphate + ADP + H(+) [RHEA:10272]
  a monoacylglycerol + ATP = a monoacyl-sn-glycero-3-phosphate + ADP + H(+) [RHEA:19293]
  1-(9Z-octadecenoyl)-sn-glycerol + ATP = 1-(9Z-octadecenoyl)-sn-glycero-3-phosphate + ADP + H(+) [RHEA:41079]
  an N-acylsphing-4-enine + ATP = an N-acylsphing-4-enine 1-phosphate + ADP + H(+) [RHEA:17929]
  a 1-acyl-sn-glycerol + ATP = a 1-acyl-sn-glycero-3-phosphate + ADP + H(+) [RHEA:33747]
  1-(5Z,8Z,11Z,14Z-eicosatetraenoyl)-sn-glycerol + ATP = 1-(5Z,8Z,11Z,14Z-eicosatetraenoyl)-sn-glycero-3-phosphate + ADP + H(+) [RHEA:43328]
  a 2-acylglycerol + ATP = a 2-acyl-sn-glycerol 3-phosphate + ADP + H(+) [RHEA:39847]
  1-hexadecanoyl-sn-glycerol + ATP = 1-hexadecanoyl-sn-glycero-3-phosphate + ADP + H(+) [RHEA:43308]
  N-(hexanoyl)sphing-4-enine + ATP = N-hexanoylsphing-4-enine 1-phosphate + ADP + H(+) [RHEA:43312]
  2-(5Z,8Z,11Z,14Z-eicosatetraenoyl)-glycerol + ATP = 2-(5Z,8Z,11Z,14Z-eicosatetraenoyl)-sn-glycero-3-phosphate + ADP + H(+) [RHEA:43316]

Pathway: glycerolipid metabolism (lipid metabolism) in Pogonomyrmex barbatus.
